One subsystem of Gut microbiome atlas model msp_0238, a genome-scale metabolic model of unclassified Lachnospiraceae (metagenomic species pangenome msp_0238): 10 reactions.
The model file names no subsystems; reactions are grouped by the subsystem or pathway that their identifiers have in BiGG, VMH, KEGG or MetaCyc, so a group may be only a fragment of its pathway.

1. ATP:pyruvate,orthophosphate phosphotransferase, EC 2.7.9.1
   PPi + AMP + Phosphoenolpyruvate -> ATP + Phosphate + Pyruvate + H+  (cytosol)

2. Acetyl-CoA:formate C-acetyltransferase, EC 2.3.1.54
   CoA + Pyruvate -> Acetyl-CoA + Formate  (cytosol)

3. (S)-Malate:NADP+ oxidoreductase(oxaloacetate-decarboxylating), EC 1.1.1.38, 1.1.1.39, 1.1.1.40, 4.1.1.3
   NAD + L-Malate <-> NADH + CO2 + Pyruvate  (cytosol)

4. (S)-Malate:NADP+ oxidoreductase(oxaloacetate-decarboxylating), EC 1.1.1.38, 1.1.1.39, 1.1.1.40, 4.1.1.3
   NADP + L-Malate <-> NADPH + CO2 + Pyruvate  (cytosol)

5. (R)-Lactate:NAD+ oxidoreductase, EC 1.1.1.28
   NADH + Pyruvate + H+ -> NAD + D-Lactate  (cytosol)

6. Oxaloacetate carboxy-lyase, EC 4.1.1.3
   Oxaloacetate + H+ -> CO2 + Pyruvate  (cytosol)

7. Acetyl adenylate:CoA ligase (AMP-forming), EC 6.2.1.1
   CoA + Acetyl adenylate -> AMP + Acetyl-CoA  (cytosol)

8. Acetate:CoA ligase (AMP-forming), EC 6.2.1.1
   PPi + Acetyl adenylate -> ATP + Acetate + H+  (cytosol)

9. S-(2-Hydroxyacyl)glutathione hydrolase, EC 3.1.2.6
   H2O + (R)-S-Lactoylglutathione -> GSH + H+ + D-Lactate  (cytosol)

10. NTP:pyruvate O2-phosphotransferase, EC 2.7.1.40
   Phosphoenolpyruvate + NDP -> Pyruvate + NTP  (cytosol)

Subsystem: Pyruvate metabolism